# RNA biosynthesis > RNA polymerase II-dependent transcription > transcription co-activation > TFIId complex > component TAF8

Organism: Punica granatum
Source: MapMan bin assignment (PLAZA 5.0)

Genes assigned to this bin (3):
- PGR083G0185
- PGR083G0606
- PGR004G1815

Identifier: 15.3.4.2.6
Parent bin: RNA biosynthesis > RNA polymerase II-dependent transcription > transcription co-activation > TFIId complex
